Organism: Candidatus Reidiella endopervernicosa, genome GCF_013343005.1 (Gammaproteobacteria); 1 of 12 orthologous groups of one pathway present.

- TadD, Flp/Tad pilus assembly pilotin TadD, contains TPR repeats (COG5010): HUE57_RS01505 (WP_078483691.1, 467 aa), HUE57_RS08305 (WP_174673008.1, 177 aa), HUE57_RS13240 (WP_236860597.1, 499 aa), HUE57_RS17845 (WP_236860640.1, 157 aa)
Not found in this genome: CpaA (COG4960), CpaB (COG3745), CpaC (COG4964), CpaE (COG4963), CpaF (COG4962), Flp (COG3847), RcpB (COG6008), TadB (COG4965), TadC (COG2064), TadE (COG4961), TadF (COG6007)

Pathway or system: Flp/Tad pili.
